Organism: Cucumis sativus
Source: MapMan bin assignment (MapMan store resource 536)

Geranylgeranyltransferase (RGT) complex (3):
csav3_6g052200, csav3_7g032670, csav3_3g000260

GDP-dissociation inhibitor (2):
csav3_7g006910, csav3_2g011330

Displacement factor (GDF) activities (11):
csav3_7g034850 csav3_4g033520 csav3_2g004000 csav3_5g010620 csav3_4g026750 csav3_2g013680 csav3_3g043950 csav3_1g040330 csav3_3g012630 csav3_3g033410 csav3_3g034560

MapMan bin: Vesicle trafficking > multi-pathway trafficking regulation > vesicle tethering > RAB-GTPase membrane association
Identifier: 22.5.2.4
Parent bin: Vesicle trafficking > multi-pathway trafficking regulation > vesicle tethering
Child terms with annotated genes: Vesicle trafficking > multi-pathway trafficking regulation > vesicle tethering > RAB-GTPase membrane association > RAB-GTPase geranylgeranyltransferase (RGT) complex (3); Vesicle trafficking > multi-pathway trafficking regulation > vesicle tethering > RAB-GTPase membrane association > RAB-GTPase GDP-dissociation inhibitor (RAB-GDI) (2); Vesicle trafficking > multi-pathway trafficking regulation > vesicle tethering > RAB-GTPase membrane association > RAB-GDI displacement factor (GDF) activities (11)
